Lysine biosynthesis I

Organism: Beta vulgaris
Source: Plant Reactome R-BVU-1119273; GO: obsolete L-lysine biosynthetic process via diaminopimelate and N-succinyl-2-amino-6-ketopimelate (GO:0033359)

Inferred computationally, by protein orthology, from the curated rice pathway; names of forms and residue numbers follow that pathway's proteins.

Part of: Amino acid biosynthesis

Steps, following the curated links (steps without a link are placed after those that make their inputs):

Step 1: aspartate kinase
Equation: L-Asp + ATP => L-aspartyl-4-phosphate + ADP
Location: cytosol
Catalysed by: aspartate kinase, aspartate kinase activity (EC 2.7.2.4)
Where:
  L-Asp = L-aspartate(1-)
  L-aspartyl-4-phosphate = 4-phospho-L-aspartic acid
  aspartate kinase = any of LOC104897469, LOC104888130
Leads to: step 2
Leads on, in another pathway, to: aspartate-semialdehyde dehydrogenase plastidic (in Lysine biosynthesis VI)

Step 2: aspartate-semialdehyde dehydrogenase
Equation: L-aspartyl-4-phosphate + NADPH + H+ => L-aspartate-semialdehyde + NADP+ + Pi
Location: cytosol
Catalysed by: aspartate-semialdehyde dehydrogenase, aspartate-semialdehyde dehydrogenase (NADP+) activity (EC 1.2.1.11)
Where:
  L-aspartate-semialdehyde = L-aspartic 4-semialdehyde
  aspartate-semialdehyde dehydrogenase = any of Homologues of semialdehyde dehydrogenase (LOC_OS03G42110.1), LOC104902692
  Homologues of semialdehyde dehydrogenase (LOC_OS03G42110.1) = any of LOC104885186, LOC104906821
Leads to: step 3
Leads on, in another pathway, to: homoserine dehydrogenase (in Homoserine biosynthesis)

Step 3: dihydrodipicolinate synthase
Equation: L-aspartate-semialdehyde + PYR => L-2,3-dihydrodipicolinate + 2 H2O
Location: cytosol
Catalysed by: Homologues of dihydrodipicolinate synthase (LOC_OS04G48540.1), 4-hydroxy-tetrahydrodipicolinate synthase activity (EC 4.3.3.7)
Where:
  PYR = pyruvate
  L-2,3-dihydrodipicolinate = (S)-2,3-dihydrodipicolinic acid
  Homologues of dihydrodipicolinate synthase (LOC_OS04G48540.1) = any of LOC104900293, LOC104888348
Leads to: step 4
Leads on, in another pathway, to: dihydrodipicolinate reductase plastidic (in Lysine biosynthesis VI)

Step 4: dihydrodipicolinate reductase
Equation: L-2,3-dihydrodipicolinate + NAD(P)H + H+ => tetrahydrodipicolinate + NAD(P)+
Location: cytosol
Catalysed by: dihydrodipicolinate reductase, 4-hydroxy-tetrahydrodipicolinate reductase activity (EC 1.17.1.8)
Where:
  NAD(P)H = any of NADH, NADPH
  tetrahydrodipicolinate = (S)-2,3,4,5-tetrahydrodipicolinate(2-)
  NAD(P)+ = any of NAD+, NADP+
  dihydrodipicolinate reductase = any of LOC104906446, Homologues of semialdehyde dehydrogenase (LOC_OS03G42110.1), Homologues of dihydrodipicolinate reductase (LOC_OS02G24020.1), LOC104883299, Homologues of glyceraldehyde-3-phosphate dehydrogenase (LOC_OS04G40950.1), LOC104906366, Homologues of glyceraldehyde-3-phosphate dehydrogenase (LOC_OS08G03290.1)
  Homologues of dihydrodipicolinate reductase (LOC_OS02G24020.1) = any of LOC104908457, LOC104906043
  Homologues of glyceraldehyde-3-phosphate dehydrogenase (LOC_OS04G40950.1) = any of LOC104893518, LOC104897637
  Homologues of glyceraldehyde-3-phosphate dehydrogenase (LOC_OS08G03290.1) = any of LOC104893518, LOC104897637
Leads on, in another pathway, to: diaminopimelate aminotransferase plastidic (in Lysine biosynthesis VI)

Step 5: diaminopimelate decarboxylase
Equation: meso-diaminopimelate => CO2 + L-Lys
Location: cytosol
Catalysed by: LOC104904321, diaminopimelate decarboxylase activity (EC 4.1.1.20)
Where:
  meso-diaminopimelate = meso-2,6-diaminopimelic acid
  L-Lys = L-lysinium(1+)

Participating genes (15): LOC104883299, LOC104885186, LOC104888130, LOC104888348, LOC104893518, LOC104897469, LOC104897637, LOC104900293, LOC104902692, LOC104904321, LOC104906043, LOC104906366, LOC104906446, LOC104906821, LOC104908457